Selenocysteinyl-tRNA(Sec) biosynthesis in Monodon monoceros

Class: Aminoacyl-tRNA biosynthesis. Proteins placed by automatic annotation (unreviewed entries).

Sub-pathway: L-seryl-tRNA(Sec) from L-serine and tRNA(Sec)
Step 1 of 1: serine--tRNA ligase (EC 6.1.1.11). Genes: SARS2 (A0A4U1EUS6), SARS1 (A0A8C6CDJ6)
  tRNA(Ser) + L-serine + ATP = L-seryl-tRNA(Ser) + AMP + diphosphate + H(+) [RHEA:12292]
  tRNA(Sec) + L-serine + ATP = L-seryl-tRNA(Sec) + AMP + diphosphate + H(+) [RHEA:42580]

Sub-pathway: selenocysteinyl-tRNA(Sec) from L-seryl-tRNA(Sec) (archaeal/eukaryal route)
Step 2 of 2: O-phospho-L-seryl-tRNA(Sec):L-selenocysteinyl-tRNA synthase (EC 2.9.1.2). Genes: SEPSECS (A0A8C6B6G6)
  O-phospho-L-seryl-tRNA(Sec) + selenophosphate + H2O = L-selenocysteinyl-tRNA(Sec) + 2 phosphate [RHEA:25041]
